Molybdopterin biosynthesis in Parenemella sanctibonifatiensis

Class: Cofactor biosynthesis. Proteins placed by automatic annotation (unreviewed entries).

Member: molybdopterin molybdotransferase (EC 2.10.1.1). Genes: CGZ91_02770 (A0A255EWD4)
  adenylyl-molybdopterin + molybdate = Mo-molybdopterin + AMP + H(+) [RHEA:35047]
